A KEGG organism pathway
Organism: Serratia odorifera (Prokaryotes > Bacteria > Enterobacteria > Serratia)
Projected from a reference pathway through KEGG orthologs, so not all of it need apply to this organism.

[Interactions and regulation (reference wiring, genes placed by orthology)]
Sulfate/Thiosulfate is linked to the complex of cysA_1 + cysW_3 + cysW_2 + cysP_1/cysP_2 (relation type not given).
Orthophosphate is linked to the complex of pstB/pstB3 + pstA_1/pstA_2 + pstC_1/pstC_2 + pstS_1/pstS_3 (relation type not given).
Nitrate/Nitrite/Cyanate is linked to the complex of cmpC + cmpB (relation type not given).
L-Lysine/L-Arginine/L-Ornithine is linked to the complex of argT_2 + hisQ + hisM + hisP (relation type not given).
L-Glutamine is linked to the complex of glnQ_2 + glnP_1/glnP_2 + glnH_2 (relation type not given).
Orthophosphoric monoester is linked to the complex of phnC + phnE_1/phnE_2 + phnD (relation type not given).
L-Histidine is linked to the complex of hisP + hisQ + hisM + argT_1 (relation type not given).
Taurine is linked to the complex of cmpD + ssuC_1 + tauA (relation type not given).
Alkanesulfonate is linked to the complex of ssuB_1/ssuB_2 + ssuC_2/ssuC_3 + ssuA_1 group (ssuA_1, ssuA_2, ssuA_3, NCTC11214_03688 [ssuA]) (relation type not given).
L-Arginine is linked to the complex of artP + artQ_2 + artM_4 + artI + artJ (relation type not given).
L-Glutamate/L-Aspartate is linked to the complex of artM_5 + glnP_3 + gltK_2 + gltI (relation type not given).
Spermidine/Putrescine is linked to the complex of potA_1 + potB_2 + ydcV_1 + potD (relation type not given).
Thiamine is linked to the complex of thiQ + cysW_1 + thiB (relation type not given).
Fe3+ is linked to the complex of ugpC_1 + potB_1 + NCTC11214_00990 [afuA] (relation type not given).
Molybdate is linked to the complex of fbpC + cysA_3 + modB_1 + modA/NCTC11214_03662 [modA] (relation type not given).
L-Cystine is linked to the complex of artM_3 + yecS_4 + fliY_4 (relation type not given).
Lipoprotein is linked to the complex of lolD_3 + lolE/lolC (relation type not given).
Putrescine is linked to the complex of ydcV_2 + potA_2 + potF + potH (relation type not given).
Lipopolysaccharide is linked to the complex of lptB_2 + lptG_1/lptG_2 + lptF (relation type not given).
Heme is linked to the complex of ccmA + ccmB + ccmC (relation type not given).
Maltose/Maltodextrin is linked to the complex of malK_1/malK_2 + malG_1 + malF_1 + malE (relation type not given).
Betaine/Choline/L-Proline is linked to the complex of proV_1/proV_2 + proW_1/proW_2 + proX_1/proX_2/NCTC11214_00701 [proX] (relation type not given).
Betaine/Choline/L-Proline is linked to the complex of cysA_2 + yehW/yehY + opuBC (relation type not given).
Galactose oligosaccharide/Cyclomaltodextrin/Maltodextrin is linked to the complex of malK_1/malK_2 + malG_2 + malF_2 + cycB (relation type not given).
L-Valine/L-Leucine/L-Isoleucine is linked to the complex of livF_1 + lptB_1 + NCTC11214_02013 [livM] + livH_1 + livJ (relation type not given).
Mannitol/D-Sorbitol is linked to malK_1/malK_2 (relation type not given).
D-Methionine is linked to the complex of metN + metI + metQ/nlpA (relation type not given).
Urea is linked to the complex of livF_2/livF_3/livF_4 + lptB_3 + livH_3 + amiC_2 (relation type not given).
Oligopeptide is linked to the complex of gsiA_8 + gsiA_7 + oppC + oppB + oppA_1/oppA_2/mppA (relation type not given).
Dipeptide/Heme/5-Aminolevulinate is linked to the complex of gsiA_2 + dppC + dppB_1 + dppA_1 group (dppA_1, dppA_2, dppA_3, dppA_4) (relation type not given).
alpha,alpha-Trehalose/Maltose is linked to malK_1/malK_2 (relation type not given).
Glutathione is linked to the complex of gsiA_18 + gsiD_2 + gsiC_2 + gsiB_5 (relation type not given).
Phospholipid is linked to the complex of mlaF + mlaE_1 + mlaC + mlaD + mlaB (relation type not given).
Vitamin B12 is linked to the complex of btuD + btuC + btuF_1 (relation type not given).
Coelichelin/Fe-enterobactin is linked to the complex of fepB + fepD + yusV + fepG (relation type not given).
Fe(III)hydroxamate is linked to the complex of fhuD + fhuB_2 + fhuC_2 (relation type not given).
Zinc cation is linked to the complex of znuC + znuB + znuA (relation type not given).
Fe2+/Manganese is linked to the complex of ecfA1 + mntB_3 + mntB_2 + NCTC11214_04708 [sitA] (relation type not given).
L-Arabinose is linked to the complex of araG_5 + rbsC_10 + araF (relation type not given).
Methyl beta-D-galactoside is linked to the complex of mglA_3 + mglC + mglB_3 (relation type not given).
D-Xylose is linked to the complex of xylG_2/xylG_3 + xylH + xylF_1/xylF_2 (relation type not given).
AI-2/D-Ribose/D-Xylose is linked to the complex of rbsA_1 group (rbsA_1, rbsA_2, rbsA_4, araG_3) + rbsC_1 group (rbsC_1, rbsC_2, rbsC_5, rbsC_9) + rbsB_1 group (rbsB_1, rbsB_2, rbsB_3, rbsB_4, alsB) (relation type not given).
D-Galactofuranose is linked to the complex of ytfQ + araG_2 + rbsC_3/yjfF/ytfT (relation type not given).
Erythritol is linked to the complex of xylG_4 + rbsC_8 + rbsB_5 (relation type not given).
sn-Glycerol 3-phosphate is linked to the complex of ugpC_2 + ycjP + ugpA + NCTC11214_02018 [ugpB] (relation type not given).
myo-Inositol is linked to the complex of mglA_2 + rbsC_7 + mglB_1/mglB_2 (relation type not given).

[Genes]
cysP_1 (NCTC11214_03209): Thiosulfate-binding protein precursor [K02048]
cysP_2 (NCTC11214_03210): Thiosulfate-binding protein precursor [K02048]
sbp (NCTC11214_01545): Sulfate starvation-induced protein 2 [K23163]
cysW_2 (NCTC11214_03211): Sulfate transport system permease protein CysW [K02046]
cysW_3 (NCTC11214_03212): Sulfate transport system permease protein CysW [K02047]
cysA_1 (NCTC11214_03213): Sulfate/thiosulfate import ATP-binding protein CysA [K02045; EC 7.3.2.3]
cmpB (NCTC11214_03892): Bicarbonate transport system permease protein CmpB [K15577]
cmpC (NCTC11214_03893): Bicarbonate transport ATP-binding protein CmpC [K15578; EC 7.3.2.4]
tauA (NCTC11214_01307): Sulfate starvation-induced protein 1 [K15551]
ssuC_1 (NCTC11214_01305): Putative aliphatic sulfonates transport permease protein ssuC [K15552]
cmpD (NCTC11214_01306): Bicarbonate transport ATP-binding protein CmpD [K10831; EC 7.6.2.7]
NCTC11214_03688: ABC transporter, substrate-binding protein, aliphatic sulfonates family [K15553]
ssuA_1 (NCTC11214_03689): Putative aliphatic sulfonates-binding protein precursor [K15553]
ssuA_2 (NCTC11214_03695): Putative aliphatic sulfonates-binding protein precursor [K15553]
ssuA_3 (NCTC11214_05085): Putative aliphatic sulfonates-binding protein precursor [K15553]
ssuC_2 (NCTC11214_03687): Putative aliphatic sulfonates transport permease protein ssuC [K15554]
ssuC_3 (NCTC11214_05087): Putative aliphatic sulfonates transport permease protein ssuC [K15554]
ssuB_1 (NCTC11214_03686): Aliphatic sulfonates import ATP-binding protein SsuB [K15555; EC 7.6.2.14]
ssuB_2 (NCTC11214_05088): Aliphatic sulfonates import ATP-binding protein SsuB [K15555; EC 7.6.2.14]
NCTC11214_03662: Uncharacterised protein [K02020]
modA (NCTC11214_05603): Molybdate-binding periplasmic protein precursor [K02020]
modB_1 (NCTC11214_05601): Molybdenum transport system permease protein modB [K02018]
cysA_3 (NCTC11214_05600): Sulfate/thiosulfate import ATP-binding protein CysA [K02017; EC 7.3.2.5]
fbpC (NCTC11214_05606): Fe(3+) ions import ATP-binding protein FbpC [K05776]
NCTC11214_00990: 2-aminoethylphosphonate ABC transporter substrate-binding protein [K02012]
potB_1 (NCTC11214_00989): Spermidine/putrescine transport system permease protein PotB [K02011]
ugpC_1 (NCTC11214_00987): sn-glycerol-3-phosphate import ATP-binding protein UgpC [K02010; EC 7.2.2.7]
thiB (NCTC11214_00797): Thiamine-binding periplasmic protein precursor [K02064]
cysW_1 (NCTC11214_00798): Sulfate transport system permease protein CysW [K02063]
thiQ (NCTC11214_00799): Thiamine import ATP-binding protein ThiQ [K02062; EC 7.6.2.15]
potD (NCTC11214_04890): Spermidine/putrescine-binding periplasmic protein precursor [K11069]
ydcV_1 (NCTC11214_04886): Inner membrane ABC transporter permease protein ydcV [K11070]
potB_2 (NCTC11214_04885): Spermidine/putrescine transport system permease protein PotB [K11071]
potA_1 (NCTC11214_04884): Spermidine/putrescine import ATP-binding protein PotA [K11072; EC 7.6.2.11]
potF (NCTC11214_05249): Putrescine-binding periplasmic protein precursor [K11073]
ydcV_2 (NCTC11214_05246): Inner membrane ABC transporter permease protein ydcV [K11074]
potH (NCTC11214_05247): Putrescine transport system permease protein PotH [K11075]
potA_2 (NCTC11214_05248): Spermidine/putrescine import ATP-binding protein PotA [K11076; EC 7.6.2.16]
NCTC11214_00701: glycine betaine transporter periplasmic subunit [K02002]
proX_1 (NCTC11214_02918): Glycine betaine-binding periplasmic protein precursor [K02002]
proX_2 (NCTC11214_02919): Glycine betaine-binding periplasmic protein precursor [K02002]
proW_1 (NCTC11214_00702): Glycine betaine/L-proline transport system permease protein proW [K02001]
proW_2 (NCTC11214_02920): Glycine betaine/L-proline transport system permease protein proW [K02001]
proV_1 (NCTC11214_00703): Glycine betaine/L-proline transport ATP-binding protein ProV [K02000; EC 7.6.2.9]
proV_2 (NCTC11214_02921): Glycine betaine/L-proline transport ATP-binding protein ProV [K02000; EC 7.6.2.9]
opuBC (NCTC11214_05485): Choline-binding protein precursor [K05845]
yehW (NCTC11214_05482): Putative osmoprotectant uptake system permease protein yehW [K05846]
yehY (NCTC11214_05484): Putative osmoprotectant uptake system permease protein yehY [K05846]
cysA_2 (NCTC11214_05483): Sulfate/thiosulfate import ATP-binding protein CysA [K05847; EC 7.6.2.9]
malE (NCTC11214_02138): Maltodextrin-binding protein [K10108]
malF_1 (NCTC11214_02137): Maltose transport system permease protein malF [K10109]
malG_1 (NCTC11214_02136): Maltose transport system permease protein malG [K10110]
malK_1 (NCTC11214_02140): Maltose/maltodextrin import ATP-binding protein MalK [K10111; EC 7.5.2.-]
malK_2 (NCTC11214_05050): Maltose/maltodextrin import ATP-binding protein MalK [K10111; EC 7.5.2.-]
cycB (NCTC11214_05049): Cyclodextrin-binding protein precursor [K15770]
malF_2 (NCTC11214_05047): Maltose transport system permease protein malF [K15771]
malG_2 (NCTC11214_05046): Maltose transport system permease protein malG [K15772]
mlaC (NCTC11214_02314): Probable phospholipid-binding protein mlaC precursor [K07323]
mlaD (NCTC11214_02313): Probable phospholipid ABC transporter-binding protein mlaD [K02067]
mlaE_1 (NCTC11214_02311): Probable phospholipid ABC transporter permease protein mlaE [K02066]
mlaB (NCTC11214_02315): Probable phospholipid ABC transporter-binding protein mlaB [K07122]
mlaF (NCTC11214_02310): Probable phospholipid import ATP-binding protein MlaF [K02065]
rbsB_1 (NCTC11214_00518): D-ribose-binding periplasmic protein precursor [K10439]
rbsB_2 (NCTC11214_00891): D-ribose-binding periplasmic protein precursor [K10439]
rbsB_3 (NCTC11214_01702): D-ribose-binding periplasmic protein precursor [K10439]
rbsB_4 (NCTC11214_04021): D-ribose-binding periplasmic protein precursor [K10439]
alsB (NCTC11214_04394): D-allose-binding periplasmic protein precursor [K10439]
rbsC_1 (NCTC11214_00521): Ribose transport system permease protein rbsC [K10440]
rbsC_2 (NCTC11214_00889): Ribose transport system permease protein rbsC [K10440]
rbsC_5 (NCTC11214_01703): Ribose transport system permease protein rbsC [K10440]
rbsC_9 (NCTC11214_04392): Ribose transport system permease protein rbsC [K10440]
rbsA_1 (NCTC11214_00520): Ribose import ATP-binding protein RbsA [K10441; EC 7.5.2.7]
rbsA_2 (NCTC11214_00890): Ribose import ATP-binding protein RbsA [K10441; EC 7.5.2.7]
rbsA_4 (NCTC11214_01704): Ribose import ATP-binding protein RbsA [K10441; EC 7.5.2.7]
araG_3 (NCTC11214_04393): Arabinose import ATP-binding protein AraG [K10441; EC 7.5.2.7]
rbsD (NCTC11214_01705): D-ribose pyranase [K06726; EC 5.4.99.62]
araF (NCTC11214_04554): L-arabinose-binding periplasmic protein precursor [K10537]
rbsC_10 (NCTC11214_04551): Ribose transport system permease protein rbsC [K10538]
araG_5 (NCTC11214_04553): Arabinose import ATP-binding protein AraG [K10539; EC 7.5.2.12]
ytfQ (NCTC11214_01490): ABC transporter periplasmic-binding protein ytfQ precursor [K23508]
rbsC_3 (NCTC11214_01442): Ribose transport system permease protein rbsC [K23509]
yjfF (NCTC11214_01487): Inner membrane ABC transporter permease protein yjfF [K23509]
ytfT (NCTC11214_01488): Inner membrane ABC transporter permease protein ytfT [K23509]
araG_2 (NCTC11214_01489): Arabinose import ATP-binding protein AraG [K10820; EC 7.5.2.9]
mglB_3 (NCTC11214_05369): D-galactose/D-glucose-binding protein [K10540]
mglC (NCTC11214_05366): Galactoside transport system permease protein mglC [K10541]
mglA_3 (NCTC11214_05367): Galactose/methyl galactoside import ATP-binding protein MglA [K10542; EC 7.5.2.11]
xylF_1 (NCTC11214_01826): D-xylose-binding periplasmic protein precursor [K10543]
xylF_2 (NCTC11214_01827): D-xylose-binding periplasmic protein precursor [K10543]
xylH (NCTC11214_01830): Xylose transport system permease protein xylH [K10544]
xylG_2 (NCTC11214_01828): Xylose import ATP-binding protein XylG [K10545; EC 7.5.2.10]
xylG_3 (NCTC11214_01829): Xylose import ATP-binding protein XylG [K10545; EC 7.5.2.10]
rbsB_5 (NCTC11214_04233): D-ribose-binding periplasmic protein precursor [K17202]
rbsC_8 (NCTC11214_04236): Ribose transport system permease protein rbsC [K17203]
xylG_4 (NCTC11214_04235): Xylose import ATP-binding protein XylG [K17204]
mglB_1 (NCTC11214_04017): D-galactose/D-glucose-binding protein [K17213]
mglB_2 (NCTC11214_04020): D-galactose/D-glucose-binding protein [K17213]
rbsC_7 (NCTC11214_04019): Ribose transport system permease protein rbsC [K17214]
mglA_2 (NCTC11214_04018): Galactose/methyl galactoside import ATP-binding protein MglA [K17215]
NCTC11214_02018: glycerol-3-phosphate transporter periplasmic binding protein [K05813]
ugpA (NCTC11214_02019): sn-glycerol-3-phosphate transport system permease protein ugpA [K05814]
ycjP (NCTC11214_02020): Inner membrane ABC transporter permease protein ycjP [K05815]
ugpC_2 (NCTC11214_02021): sn-glycerol-3-phosphate import ATP-binding protein UgpC [K05816; EC 7.6.2.10]
pstS_1 (NCTC11214_00450): Phosphate-binding protein pstS precursor [K02040]
pstS_3 (NCTC11214_01730): Phosphate-binding protein pstS precursor [K02040]
pstC_1 (NCTC11214_01731): Phosphate transport system permease protein pstC [K02037]
pstC_2 (NCTC11214_03129): Phosphate transport system permease protein pstC [K02037]
pstA_1 (NCTC11214_01732): Phosphate transport system permease protein pstA [K02038]
pstA_2 (NCTC11214_03130): Phosphate transport system permease protein pstA [K02038]
pstB (NCTC11214_01733): Phosphate import ATP-binding protein PstB [K02036; EC 7.3.2.1]
pstB3 (NCTC11214_03131): Phosphate import ATP-binding protein PstB 3 [K02036; EC 7.3.2.1]
phnD (NCTC11214_05519): Phosphate-import protein phnD precursor [K02044]
phnE_1 (NCTC11214_05517): Phosphate-import permease protein phnE [K02042]
phnE_2 (NCTC11214_05518): Phosphate-import permease protein phnE [K02042]
phnC (NCTC11214_05520): Phosphate-import ATP-binding protein PhnC [K02041; EC 7.3.2.2]
argT_2 (NCTC11214_05548): Lysine-arginine-ornithine-binding periplasmic protein precursor [K10013]
hisM (NCTC11214_03347): Histidine transport system permease protein hisM [K10015]
hisQ (NCTC11214_03346): Histidine transport system permease protein hisQ [K10016]
hisP (NCTC11214_03348): Histidine transport ATP-binding protein HisP [K10017; EC 7.4.2.1]
argT_1 (NCTC11214_03345): Lysine-arginine-ornithine-binding periplasmic protein precursor [K10014]
glnH_2 (NCTC11214_05444): Glutamine-binding periplasmic protein precursor [K10036]
glnP_1 (NCTC11214_05445): Glutamine transport system permease protein glnP [K10037]
glnP_2 (NCTC11214_05446): Glutamine transport system permease protein glnP [K10037]
glnQ_2 (NCTC11214_05447): Glutamine transport ATP-binding protein GlnQ [K10038; EC 7.4.2.1]
artJ (NCTC11214_05243): ABC transporter arginine-binding protein 1 precursor [K09996]
artI (NCTC11214_05240): Putative ABC transporter arginine-binding protein 2 precursor [K09997]
artM_4 (NCTC11214_05242): Arginine ABC transporter permease protein ArtM [K09998]
artQ_2 (NCTC11214_05241): Arginine ABC transporter permease protein ArtQ [K09999]
artP (NCTC11214_05239): Arginine transport ATP-binding protein ArtP [K10000; EC 7.4.2.1]
gltI (NCTC11214_05720): Glutamate/aspartate periplasmic-binding protein precursor [K10001]
gltK_2 (NCTC11214_05722): Glutamate/aspartate transport system permease protein gltK [K10002]
glnP_3 (NCTC11214_05721): Glutamine transport system permease protein glnP [K10003]
artM_5 (NCTC11214_05723): Arginine transport ATP-binding protein ArtM [K10004; EC 7.4.2.1]
fliY_4 (NCTC11214_03874): Sulfate starvation-induced protein 7 [K02424]
yecS_4 (NCTC11214_03875): Inner membrane amino-acid ABC transporter permease protein yecS [K10009]
artM_3 (NCTC11214_03876): Arginine transport ATP-binding protein ArtM [K10010; EC 7.4.2.1]
livJ (NCTC11214_02009): Leu/Ile/Val/Thr-binding protein precursor [K01999]
livH_1 (NCTC11214_02010): LIV-I protein H [K01997]
NCTC11214_02013: leucine/isoleucine/valine transporter permease subunit [K01998]
lptB_1 (NCTC11214_02015): Lipopolysaccharide export system ATP-binding protein LptB [K01995]
livF_1 (NCTC11214_02016): LIV-I protein F [K01996]
metQ (NCTC11214_02892): D-methionine-binding lipoprotein metQ precursor [K02073]
nlpA (NCTC11214_05560): Lipoprotein 28 precursor [K02073]
metI (NCTC11214_02893): D-methionine transport system permease protein metI [K02072]
metN (NCTC11214_02894): Methionine import ATP-binding protein MetN [K02071]
amiC_2 (NCTC11214_05508): Aliphatic amidase expression-regulating protein [K11959]
livH_3 (NCTC11214_05505): LIV-I protein H [K11960]
lptB_3 (NCTC11214_05502): Lipopolysaccharide export system ATP-binding protein LptB [K11962]
livF_2 (NCTC11214_05500): LIV-I protein F [K11963]
livF_3 (NCTC11214_05501): LIV-I protein F [K11963]
livF_4 (NCTC11214_05589): LIV-I protein F [K11963]
oppA_1 (NCTC11214_04184): Periplasmic oligopeptide-binding protein precursor [K15580]
oppA_2 (NCTC11214_04185): Periplasmic oligopeptide-binding protein precursor [K15580]
mppA (NCTC11214_04284): Periplasmic murein peptide-binding protein precursor [K15580]
oppB (NCTC11214_04186): Oligopeptide transport system permease protein oppB [K15581]
oppC (NCTC11214_04187): Oligopeptide transport system permease protein oppC [K15582]
gsiA_7 (NCTC11214_04188): Glutathione import ATP-binding protein GsiA [K15583]
gsiA_8 (NCTC11214_04189): Glutathione import ATP-binding protein GsiA [K10823]
dppA_1 (NCTC11214_00972): Dipeptide-binding protein [K12368]
dppA_2 (NCTC11214_01879): Dipeptide-binding protein [K12368]
dppA_3 (NCTC11214_01880): Dipeptide-binding protein [K12368]
dppA_4 (NCTC11214_03233): Dipeptide-binding protein [K12368]
dppB_1 (NCTC11214_01881): Dipeptide transport system permease protein dppB [K12369]
dppC (NCTC11214_01882): Dipeptide transport system permease protein dppC [K12370]
gsiA_2 (NCTC11214_01883): Glutathione import ATP-binding protein GsiA [K12371, K12372]
dppA_5 (NCTC11214_04264): Dipeptide-binding protein [K19226]
sapB (NCTC11214_04263): Peptide transport system permease protein sapB [K19227]
sapC (NCTC11214_04262): Peptide transport system permease protein sapC [K19228]
gsiA_10 (NCTC11214_04261): Glutathione import ATP-binding protein GsiA [K19229]
gsiA_9 (NCTC11214_04260): Glutathione import ATP-binding protein GsiA [K19230]
gsiB_5 (NCTC11214_05380): Glutathione-binding protein gsiB precursor [K13889]
gsiC_2 (NCTC11214_05379): Glutathione transport system permease protein gsiC [K13890]
gsiD_2 (NCTC11214_05378): Glutathione transport system permease protein gsiD [K13891]
gsiA_18 (NCTC11214_05381): Glutathione import ATP-binding protein GsiA [K13892]
NCTC11214_03472: ABC-type oligopeptide transport system, periplasmic component [K13893]
appA_2 (NCTC11214_03473): Oligopeptide-binding protein AppA precursor [K13893]
yejB (NCTC11214_03471): Inner membrane ABC transporter permease protein yejB [K13894]
yejE (NCTC11214_03470): Inner membrane ABC transporter permease protein yejE [K13895]
gsiA_3 (NCTC11214_03469): Glutathione import ATP-binding protein GsiA [K13896]
fepB (NCTC11214_03246): Ferrienterobactin-binding periplasmic protein precursor [K23185]
fepD (NCTC11214_03244): Ferric enterobactin transport system permease protein fepD [K23186]
fepG (NCTC11214_03243): Ferric enterobactin transport system permease protein fepG [K23187]
yusV (NCTC11214_03242): Probable siderophore transport system ATP-binding protein YusV [K23188; EC 7.2.2.17, 7.2.2.-]
fhuD (NCTC11214_02648): Iron(III)-hydroxamate-binding protein fhuD [K23227]
fhuB_2 (NCTC11214_02650): Iron(III)-hydroxamate import system permease protein fhuB [K23228]
fhuC_2 (NCTC11214_02647): Iron(3+)-hydroxamate import ATP-binding protein FhuC [K10829; EC 7.2.2.16]
btuF_1 (NCTC11214_00739): Vitamin B12-binding protein precursor [K06858]
btuC (NCTC11214_04684): Vitamin B12 import system permease protein BtuC [K06073]
btuD (NCTC11214_04682): Vitamin B12 import ATP-binding protein BtuD [K06074; EC 7.6.2.8]
znuA (NCTC11214_04093): High-affinity zinc uptake system protein znuA precursor [K09815]
znuB (NCTC11214_04091): High-affinity zinc uptake system membrane protein znuB [K09816]
znuC (NCTC11214_04092): Zinc import ATP-binding protein ZnuC [K09817; EC 7.2.2.20]
NCTC11214_04708: Uncharacterized periplasmic iron-binding protein HI_0362 precursor [K11604]
mntB_2 (NCTC11214_04711): Manganese transport system membrane protein mntB [K11605]
mntB_3 (NCTC11214_04712): Manganese transport system membrane protein mntB [K11606]
ecfA1 (NCTC11214_04710): Energy-coupling factor transporter ATP-binding protein EcfA 1 [K11607]
lolE (NCTC11214_04894): Lipoprotein-releasing system transmembrane protein lolE [K09808]
lolC (NCTC11214_04896): Lipoprotein-releasing system transmembrane protein lolC [K09808]
lolD_3 (NCTC11214_04895): Lipoprotein-releasing system ATP-binding protein LolD [K09810; EC 7.6.2.-]
ccmD (NCTC11214_03285): Cytochrome c-type biogenesis protein CcmD [K02196]
ccmC (NCTC11214_03284): Cytochrome c-type biogenesis protein CcmC [K02195]
ccmB (NCTC11214_03283): Cytochrome c-type biogenesis protein CcmB [K02194]
ccmA (NCTC11214_03282): Cytochrome c biogenesis ATP-binding export protein CcmA [K02193; EC 7.6.2.5]
lptF (NCTC11214_01044): Lipopolysaccharide export system permease protein lptF [K07091]
lptG_1 (NCTC11214_01042): Lipopolysaccharide export system permease protein lptG [K11720]
lptG_2 (NCTC11214_01043): Lipopolysaccharide export system permease protein lptG [K11720]
lptB_2 (NCTC11214_02304): Lipopolysaccharide export system ATP-binding protein LptB [K06861; EC 7.5.2.5]
ftsX (NCTC11214_02004): Cell division protein FtsX [K09811]
ftsE (NCTC11214_02003): Cell division ATP-binding protein FtsE [K09812]
msbA_1 (NCTC11214_05113): Lipid A export ATP-binding/permease protein MsbA [K11085; EC 7.5.2.6]
yheI (NCTC11214_00390): Probable multidrug resistance ABC transporter ATP-binding/permease protein YheI [K18889]
mdlB_2 (NCTC11214_00388): Multidrug resistance-like ATP-binding protein MdlB [K18890]
prsD (NCTC11214_05324): Type I secretion system ATP-binding protein PrsD [K12536]
NCTC11214_05204: Putative multidrug export ATP-binding/permease protein SAV1866 [K16012]
cydD (NCTC11214_05203): ATP-binding/permease protein CydD [K16013]
macB_2 (NCTC11214_05211): Macrolide export ATP-binding/permease protein MacB [K05685; EC 7.6.2.-]
yojI (NCTC11214_02766): ABC transporter ATP-binding protein YojI [K06159]
yddA (NCTC11214_02771): CDS102 [K02471]

The pathway described above: ABC transporters - Serratia odorifera
KEGG pathway sof02010
Class: Environmental Information Processing > Membrane transport
